L-leucine biosynthesis in Paenibacillus lutrae

Class: Amino-acid biosynthesis. Proteins placed by automatic annotation (unreviewed entries).

Sub-pathway: L-leucine from 3-methyl-2-oxobutanoate
Step 1 of 4: 2-isopropylmalate synthase (EC 2.3.3.13). Genes: leuA (EDM21_14440, A0A7X3FJX4)
  3-methyl-2-oxobutanoate + acetyl-CoA + H2O = (2S)-2-isopropylmalate + CoA + H(+) [RHEA:21524]
Step 2 of 4: 3-isopropylmalate dehydratase (EC 4.2.1.33). Genes: leuD (EDM21_22850, A0A7X3FMA6), leuC (EDM21_22855, A0A7X3FN88)
  (2R,3S)-3-isopropylmalate = (2S)-2-isopropylmalate [RHEA:32287]
Step 3 of 4: 3-isopropylmalate dehydrogenase (EC 1.1.1.85). Genes: leuB (EDM21_04305, A0A7X3JYA8)
  (2R,3S)-3-isopropylmalate + NAD(+) = 4-methyl-2-oxopentanoate + CO2 + NADH [RHEA:32271]

Not placed at a step:
Other members. Genes: EDM21_18220 (A0A7X3FKM5)
